Organism: Streptomyces calidiresistens. Proteins placed by automatic annotation (unreviewed entries).

Sub-pathway: 1-deoxy-D-xylulose 5-phosphate from D-glyceraldehyde 3-phosphate and pyruvate
Step 1 of 1: 1-deoxy-D-xylulose-5-phosphate synthase (EC 2.2.1.7). Genes: dxs (FOE67_19840, A0A7W3T667)
  D-glyceraldehyde 3-phosphate + pyruvate + H(+) = 1-deoxy-D-xylulose 5-phosphate + CO2 [RHEA:12605]

Pathway: 1-deoxy-D-xylulose 5-phosphate biosynthesis (metabolic intermediate biosynthesis) in Streptomyces calidiresistens.
